Purine biosynthesis in Salinivirga cyanobacteriivorans L21-Spi-D4

Genome GCF_001443605.1 (Bacteroidota); 15 of 20 orthologous groups present.

- PurF, Glutamine phosphoribosylpyrophosphate amidotransferase (COG0034; EC 2.4.2.14): L21SP5_RS07545 (WP_057952655.1, 632 aa)
  5-phospho-beta-D-ribosylamine + L-glutamate + diphosphate = 5-phospho-alpha-D-ribose 1-diphosphate + L-glutamine + H2O
- PurD, Phosphoribosylamine-glycine ligase (COG0151; EC 6.3.4.13): L21SP5_RS06950 (WP_057952548.1, 423 aa)
  5-phospho-beta-D-ribosylamine + glycine + ATP = N(1)-(5-phospho-beta-D-ribosyl)glycinamide + ADP + phosphate + H(+)
- PurN, Folate-dependent phosphoribosylglycinamide formyltransferase (COG0299; EC 2.1.2.2): L21SP5_RS10950 (WP_057953281.1, 196 aa)
  N(1)-(5-phospho-beta-D-ribosyl)glycinamide + (6R)-10-formyltetrahydrofolate = N(2)-formyl-N(1)-(5-phospho-beta-D-ribosyl)glycinamide + (6S)-5,6,7,8-tetrahydrofolate + H(+)
- PurL1, Phosphoribosylformylglycinamidine (FGAM) synthase, synthetase domain (COG0046; EC 6.3.5.3): L21SP5_RS14915 (WP_057954005.1, 742 aa)
  N(2)-formyl-N(1)-(5-phospho-beta-D-ribosyl)glycinamide + L-glutamine + ATP + H2O = 2-formamido-N(1)-(5-O-phospho-beta-D-ribosyl)acetamidine + L-glutamate + ADP + phosphate + H(+)
- PurL2, Phosphoribosylformylglycinamidine (FGAM) synthase, glutamine amidotransferase domain (COG0047; EC 6.3.5.3): L21SP5_RS08655 (WP_057952863.1, 233 aa)
  N(2)-formyl-N(1)-(5-phospho-beta-D-ribosyl)glycinamide + L-glutamine + ATP + H2O = 2-formamido-N(1)-(5-O-phospho-beta-D-ribosyl)acetamidine + L-glutamate + ADP + phosphate + H(+)
- PurS, Phosphoribosylformylglycinamidine (FGAM) synthase, PurS subunit (COG1828; EC 6.3.5.3): L21SP5_RS08815 (WP_057952895.1, 84 aa)
  N(2)-formyl-N(1)-(5-phospho-beta-D-ribosyl)glycinamide + L-glutamine + ATP + H2O = 2-formamido-N(1)-(5-O-phospho-beta-D-ribosyl)acetamidine + L-glutamate + ADP + phosphate + H(+)
- PurM, Phosphoribosylaminoimidazole (AIR) synthetase (COG0150; EC 6.3.3.1): L21SP5_RS11165 (WP_057953323.1, 389 aa)
  2-formamido-N(1)-(5-O-phospho-beta-D-ribosyl)acetamidine + ATP = 5-amino-1-(5-phospho-beta-D-ribosyl)imidazole + ADP + phosphate + H(+)
- PurE, Phosphoribosylcarboxyaminoimidazole (NCAIR) mutase (COG0041; EC 5.4.99.18): L21SP5_RS08735 (WP_057952879.1, 168 aa)
  5-carboxyamino-1-(5-phospho-D-ribosyl)imidazole + H(+) = 5-amino-1-(5-phospho-D-ribosyl)imidazole-4-carboxylate
- PurC, Phosphoribosylaminoimidazole-succinocarboxamide (SAICAR) synthase (COG0152; EC 6.3.2.6): L21SP5_RS04830 (WP_205627974.1, 315 aa)
  5-amino-1-(5-phospho-D-ribosyl)imidazole-4-carboxylate + L-aspartate + ATP = (2S)-2-[5-amino-1-(5-phospho-beta-D-ribosyl)imidazole-4-carboxamido]succinate + ADP + phosphate + 2 H(+)
- PurB, Adenylosuccinate lyase (COG0015; EC 4.3.2.2): L21SP5_RS05070 (WP_057952204.1, 453 aa)
  (1) N(6)-(1,2-dicarboxyethyl)-AMP = fumarate + AMP. (2) (2S)-2-[5-amino-1-(5-phospho-beta-D-ribosyl)imidazole-4-carboxamido]succinate = 5-amino-1-(5-phospho-beta-D-ribosyl)imidazole-4-carboxamide + fumarate
- PurH, Phosphoribosylaminoimidazolecarboxamide formyltransferase (AICAR transformylase) (COG0138; EC 2.1.2.3): L21SP5_RS13055 (WP_057953663.1, 506 aa)
  (6R)-10-formyltetrahydrofolate + 5-amino-1-(5-phospho-beta-D-ribosyl)imidazole-4-carboxamide = 5-formamido-1-(5-phospho-D-ribosyl)imidazole-4-carboxamide + (6S)-5,6,7,8-tetrahydrofolate
- PurA, Adenylosuccinate synthase (COG0104; EC 6.3.4.4): L21SP5_RS05080 (WP_057952205.1, 420 aa)
  IMP + L-aspartate + GTP = N(6)-(1,2-dicarboxyethyl)-AMP + GDP + phosphate + 2 H(+)
- GuaB, IMP dehydrogenase/GMP reductase (COG0516; EC 1.1.1.205): L21SP5_RS14035 (WP_057953841.1, 489 aa)
  IMP + NAD(+) + H2O = XMP + NADH + H(+)
- GuaA1, GMP synthase, glutamine amidotransferase domain (COG0518; EC 6.3.5.2): L21SP5_RS03685 (WP_057951951.1, 238 aa), L21SP5_RS14495 (WP_057954912.1, 509 aa)
  XMP + L-glutamine + ATP + H2O = GMP + L-glutamate + AMP + diphosphate + 2 H(+)
- GuaA2, GMP synthase, PP-ATPase domain/subunit (COG0519; EC 6.3.5.2): L21SP5_RS14495 (WP_057954912.1, 509 aa)
  XMP + L-glutamine + ATP + H2O = GMP + L-glutamate + AMP + diphosphate + 2 H(+)
Not found in this genome: PurT (COG0027), PurU (COG0788), PurK (COG0026), PurP (COG1759), PurO (COG3363)
